MapMan bin: Carbohydrate metabolism > nucleotide sugar biosynthesis > GDP-L-fucose biosynthesis > salvage biosynthesis
Species: Trochodendron aralioides
Database: MapMan bin assignment (PLAZA 5.0)
Identifier: 3.13.2.2
Parent bin: Carbohydrate metabolism > nucleotide sugar biosynthesis > GDP-L-fucose biosynthesis
Child terms with annotated genes: Carbohydrate metabolism > nucleotide sugar biosynthesis > GDP-L-fucose biosynthesis > salvage biosynthesis > bifunctional L-fucokinase and GDP-L-fucose pyrophosphorylase (1)

Carbohydrate metabolism > nucleotide sugar biosynthesis > GDP-L-fucose biosynthesis > salvage biosynthesis > bifunctional L-fucokinase and GDP-L-fucose pyrophosphorylase (1):
- TAR629G2477
